N(7)-methylguanine-tRNA biosynthesis in Cicer arietinum

Class: tRNA modification. Proteins placed by automatic annotation (unreviewed entries).

Member: tRNA (guanine(46)-N(7))-methyltransferase (EC 2.1.1.33). Genes: LOC101512216 (A0A1S2Y8V6)
  guanosine(46) in tRNA + S-adenosyl-L-methionine = N(7)-methylguanosine(46) in tRNA + S-adenosyl-L-homocysteine [RHEA:42708]
Other members. Genes: LOC101511852 (A0A1S2XS51)
